# Fatty acid biosynthesis - Enterobacter sichuanensis
KEGG pathway esh00061
Organism: Enterobacter sichuanensis (Prokaryotes > Bacteria > Enterobacteria > Enterobacter)
Projected from a reference pathway through KEGG orthologs, so not all of it need apply to this organism.
Class: Metabolism > Lipid metabolism

[Fatty acid biosynthesis, elongation (module M00083, complete in this genome)]
1. Acetyl-[acyl-carrier protein] + Malonyl-[acyl-carrier protein] => Acetoacetyl-[acp]. Acetyl-[acyl-carrier protein] + Malonyl-[acyl-carrier protein] <=> Acetoacetyl-[acp] + CO2 + Acyl-carrier protein (R04355, EC 2.3.1.179, 2.3.1.41). Catalysed by 3-oxoacyl-[acyl-carrier-protein] synthase I: C1N69_16060; 3-oxoacyl-[acyl-carrier-protein] synthase II: C1N69_08720.
2. Acetoacetyl-[acp] <=> (3R)-3-Hydroxybutanoyl-[acyl-carrier protein]. (3R)-3-Hydroxybutanoyl-[acyl-carrier protein] + NADP+ <=> Acetoacetyl-[acp] + NADPH + H+ (R04533, EC 1.1.1.100). Catalysed by 3-oxoacyl-[acyl-carrier protein] reductase: C1N69_04240, C1N69_05905, C1N69_08710.
3. (3R)-3-Hydroxybutanoyl-[acyl-carrier protein] <=> But-2-enoyl-[acyl-carrier protein]. (3R)-3-Hydroxybutanoyl-[acyl-carrier protein] <=> But-2-enoyl-[acyl-carrier protein] + H2O (R04428, EC 4.2.1.59). Catalysed by 3-hydroxyacyl-[acyl-carrier protein] dehydratase / trans-2-decenoyl-[acyl-carrier protein] isomerase: C1N69_07700; 3-hydroxyacyl-[acyl-carrier-protein] dehydratase: fabZ (C1N69_03995).
4. But-2-enoyl-[acyl-carrier protein] <=> Butyryl-[acp]. Butyryl-[acp] + NAD+ <=> But-2-enoyl-[acyl-carrier protein] + NADH + H+ (R04429, EC 1.3.1.9). Catalysed by enoyl-[acyl-carrier protein] reductase I: fabI (C1N69_12440). Alternatively: Butyryl-[acp] + NADP+ <=> But-2-enoyl-[acyl-carrier protein] + NADPH + H+ (R04430, EC 1.3.1.10). Catalysed by enoyl-[acyl-carrier protein] reductase I: fabI.
5. Butyryl-[acp] + Malonyl-[acyl-carrier protein] => 3-Oxohexanoyl-[acp]. Butyryl-[acp] + Malonyl-[acyl-carrier protein] <=> 3-Oxohexanoyl-[acp] + CO2 + Acyl-carrier protein (R04952, EC 2.3.1.179, 2.3.1.41). Catalysed by 3-oxoacyl-[acyl-carrier-protein] synthase I: C1N69_16060; 3-oxoacyl-[acyl-carrier-protein] synthase II: C1N69_08720.
6. 3-Oxohexanoyl-[acp] <=> (3R)-3-Hydroxyhexanoyl-[acyl-carrier protein]. (3R)-3-Hydroxyhexanoyl-[acyl-carrier protein] + NADP+ <=> 3-Oxohexanoyl-[acp] + NADPH + H+ (R04953, EC 1.1.1.100). Catalysed by 3-oxoacyl-[acyl-carrier protein] reductase: C1N69_04240, C1N69_05905, C1N69_08710.
7. (3R)-3-Hydroxyhexanoyl-[acyl-carrier protein] <=> trans-Hex-2-enoyl-[acp]. (3R)-3-Hydroxyhexanoyl-[acyl-carrier protein] <=> trans-Hex-2-enoyl-[acp] + H2O (R04954, EC 4.2.1.59). Catalysed by 3-hydroxyacyl-[acyl-carrier protein] dehydratase / trans-2-decenoyl-[acyl-carrier protein] isomerase: C1N69_07700; 3-hydroxyacyl-[acyl-carrier-protein] dehydratase: fabZ.
8. trans-Hex-2-enoyl-[acp] <=> Hexanoyl-[acp]. Hexanoyl-[acp] + NAD+ <=> trans-Hex-2-enoyl-[acp] + NADH + H+ (R04955, EC 1.3.1.9). Catalysed by enoyl-[acyl-carrier protein] reductase I: fabI. Alternatively: Hexanoyl-[acp] + NADP+ <=> trans-Hex-2-enoyl-[acp] + NADPH + H+ (R04956, EC 1.3.1.10). Catalysed by enoyl-[acyl-carrier protein] reductase I: fabI.
9. Hexanoyl-[acp] + Malonyl-[acyl-carrier protein] => 3-Oxooctanoyl-[acp]. Hexanoyl-[acp] + Malonyl-[acyl-carrier protein] <=> 3-Oxooctanoyl-[acp] + CO2 + Acyl-carrier protein (R04957, EC 2.3.1.179, 2.3.1.41). Catalysed by 3-oxoacyl-[acyl-carrier-protein] synthase I: C1N69_16060; 3-oxoacyl-[acyl-carrier-protein] synthase II: C1N69_08720.
10. 3-Oxooctanoyl-[acp] <=> (3R)-3-Hydroxyoctanoyl-[acyl-carrier protein]. (3R)-3-Hydroxyoctanoyl-[acyl-carrier protein] + NADP+ <=> 3-Oxooctanoyl-[acp] + NADPH + H+ (R04536, EC 1.1.1.100). Catalysed by 3-oxoacyl-[acyl-carrier protein] reductase: C1N69_04240, C1N69_05905, C1N69_08710.
11. (3R)-3-Hydroxyoctanoyl-[acyl-carrier protein] <=> trans-Oct-2-enoyl-[acp]. (3R)-3-Hydroxyoctanoyl-[acyl-carrier protein] <=> trans-Oct-2-enoyl-[acp] + H2O (R04537, EC 4.2.1.59). Catalysed by 3-hydroxyacyl-[acyl-carrier protein] dehydratase / trans-2-decenoyl-[acyl-carrier protein] isomerase: C1N69_07700; 3-hydroxyacyl-[acyl-carrier-protein] dehydratase: fabZ.
12. trans-Oct-2-enoyl-[acp] <=> Octanoyl-[acp]. Octanoyl-[acp] + NAD+ <=> trans-Oct-2-enoyl-[acp] + NADH + H+ (R04958, EC 1.3.1.9). Catalysed by enoyl-[acyl-carrier protein] reductase I: fabI. Alternatively: Octanoyl-[acp] + NADP+ <=> trans-Oct-2-enoyl-[acp] + NADPH + H+ (R04959, EC 1.3.1.10). Catalysed by enoyl-[acyl-carrier protein] reductase I: fabI.
13. Octanoyl-[acp] + Malonyl-[acyl-carrier protein] => 3-Oxodecanoyl-[acp]. Octanoyl-[acp] + Malonyl-[acyl-carrier protein] <=> 3-Oxodecanoyl-[acp] + CO2 + Acyl-carrier protein (R04960, EC 2.3.1.179, 2.3.1.41). Catalysed by 3-oxoacyl-[acyl-carrier-protein] synthase I: C1N69_16060; 3-oxoacyl-[acyl-carrier-protein] synthase II: C1N69_08720.
14. 3-Oxodecanoyl-[acp] <=> (3R)-3-Hydroxydecanoyl-[acyl-carrier protein]. (3R)-3-Hydroxydecanoyl-[acyl-carrier protein] + NADP+ <=> 3-Oxodecanoyl-[acp] + NADPH (R04534, EC 1.1.1.100). Catalysed by 3-oxoacyl-[acyl-carrier protein] reductase: C1N69_04240, C1N69_05905, C1N69_08710.
15. (3R)-3-Hydroxydecanoyl-[acyl-carrier protein] <=> trans-Dec-2-enoyl-[acp]. (3R)-3-Hydroxydecanoyl-[acyl-carrier protein] <=> trans-Dec-2-enoyl-[acp] + H2O (R04535, EC 4.2.1.59). Catalysed by 3-hydroxyacyl-[acyl-carrier protein] dehydratase / trans-2-decenoyl-[acyl-carrier protein] isomerase: C1N69_07700; 3-hydroxyacyl-[acyl-carrier-protein] dehydratase: fabZ.
16. trans-Dec-2-enoyl-[acp] <=> Decanoyl-[acp]. Decanoyl-[acp] + NAD+ <=> trans-Dec-2-enoyl-[acp] + NADH + H+ (R04961, EC 1.3.1.9). Catalysed by enoyl-[acyl-carrier protein] reductase I: fabI. Alternatively: Decanoyl-[acp] + NADP+ <=> trans-Dec-2-enoyl-[acp] + NADPH + H+ (R04962, EC 1.3.1.10). Catalysed by enoyl-[acyl-carrier protein] reductase I: fabI.
17. Decanoyl-[acp] + Malonyl-[acyl-carrier protein] => 3-Oxododecanoyl-[acp]. Decanoyl-[acp] + Malonyl-[acyl-carrier protein] <=> 3-Oxododecanoyl-[acp] + CO2 + Acyl-carrier protein (R04963, EC 2.3.1.179, 2.3.1.41). Catalysed by 3-oxoacyl-[acyl-carrier-protein] synthase I: C1N69_16060; 3-oxoacyl-[acyl-carrier-protein] synthase II: C1N69_08720.
18. 3-Oxododecanoyl-[acp] <=> (3R)-3-Hydroxydodecanoyl-[acyl-carrier protein]. (3R)-3-Hydroxydodecanoyl-[acyl-carrier protein] + NADP+ <=> 3-Oxododecanoyl-[acp] + NADPH + H+ (R04964, EC 1.1.1.100). Catalysed by 3-oxoacyl-[acyl-carrier protein] reductase: C1N69_04240, C1N69_05905, C1N69_08710.
19. (3R)-3-Hydroxydodecanoyl-[acyl-carrier protein] <=> trans-Dodec-2-enoyl-[acp]. (3R)-3-Hydroxydodecanoyl-[acyl-carrier protein] <=> trans-Dodec-2-enoyl-[acp] + H2O (R04965, EC 4.2.1.59). Catalysed by 3-hydroxyacyl-[acyl-carrier protein] dehydratase / trans-2-decenoyl-[acyl-carrier protein] isomerase: C1N69_07700; 3-hydroxyacyl-[acyl-carrier-protein] dehydratase: fabZ.
20. trans-Dodec-2-enoyl-[acp] <=> Dodecanoyl-[acyl-carrier protein]. Dodecanoyl-[acyl-carrier protein] + NAD+ <=> trans-Dodec-2-enoyl-[acp] + NADH + H+ (R04724, EC 1.3.1.9). Catalysed by enoyl-[acyl-carrier protein] reductase I: fabI. Alternatively: Dodecanoyl-[acyl-carrier protein] + NADP+ <=> trans-Dodec-2-enoyl-[acp] + NADPH + H+ (R04725, EC 1.3.1.10). Catalysed by enoyl-[acyl-carrier protein] reductase I: fabI.
21. Dodecanoyl-[acyl-carrier protein] + Malonyl-[acyl-carrier protein] => 3-Oxotetradecanoyl-[acp]. Dodecanoyl-[acyl-carrier protein] + Malonyl-[acyl-carrier protein] <=> 3-Oxotetradecanoyl-[acp] + CO2 + Acyl-carrier protein (R04726, EC 2.3.1.179, 2.3.1.41). Catalysed by 3-oxoacyl-[acyl-carrier-protein] synthase I: C1N69_16060; 3-oxoacyl-[acyl-carrier-protein] synthase II: C1N69_08720.
22. 3-Oxotetradecanoyl-[acp] <=> (3R)-3-Hydroxytetradecanoyl-[acyl-carrier protein]. (3R)-3-Hydroxytetradecanoyl-[acyl-carrier protein] + NADP+ <=> 3-Oxotetradecanoyl-[acp] + NADPH + H+ (R04566, EC 1.1.1.100). Catalysed by 3-oxoacyl-[acyl-carrier protein] reductase: C1N69_04240, C1N69_05905, C1N69_08710.
23. (3R)-3-Hydroxytetradecanoyl-[acyl-carrier protein] <=> trans-Tetradec-2-enoyl-[acp]. (3R)-3-Hydroxytetradecanoyl-[acyl-carrier protein] <=> trans-Tetradec-2-enoyl-[acp] + H2O (R04568, EC 4.2.1.59). Catalysed by 3-hydroxyacyl-[acyl-carrier protein] dehydratase / trans-2-decenoyl-[acyl-carrier protein] isomerase: C1N69_07700; 3-hydroxyacyl-[acyl-carrier-protein] dehydratase: fabZ.
24. trans-Tetradec-2-enoyl-[acp] <=> Tetradecanoyl-[acp]. Tetradecanoyl-[acp] + NAD+ <=> trans-Tetradec-2-enoyl-[acp] + NADH + H+ (R04966, EC 1.3.1.9). Catalysed by enoyl-[acyl-carrier protein] reductase I: fabI. Alternatively: Tetradecanoyl-[acp] + NADP+ <=> trans-Tetradec-2-enoyl-[acp] + NADPH + H+ (R04967, EC 1.3.1.10). Catalysed by enoyl-[acyl-carrier protein] reductase I: fabI.
25. Tetradecanoyl-[acp] + Malonyl-[acyl-carrier protein] => 3-Oxohexadecanoyl-[acp]. Tetradecanoyl-[acp] + Malonyl-[acyl-carrier protein] <=> 3-Oxohexadecanoyl-[acp] + CO2 + Acyl-carrier protein (R04968, EC 2.3.1.179, 2.3.1.41). Catalysed by 3-oxoacyl-[acyl-carrier-protein] synthase I: C1N69_16060; 3-oxoacyl-[acyl-carrier-protein] synthase II: C1N69_08720.
26. 3-Oxohexadecanoyl-[acp] <=> (3R)-3-Hydroxypalmitoyl-[acyl-carrier protein]. (3R)-3-Hydroxypalmitoyl-[acyl-carrier protein] + NADP+ <=> 3-Oxohexadecanoyl-[acp] + NADPH + H+ (R04543, EC 1.1.1.100). Catalysed by 3-oxoacyl-[acyl-carrier protein] reductase: C1N69_04240, C1N69_05905, C1N69_08710.
27. (3R)-3-Hydroxypalmitoyl-[acyl-carrier protein] <=> trans-Hexadec-2-enoyl-[acp]. (3R)-3-Hydroxypalmitoyl-[acyl-carrier protein] <=> trans-Hexadec-2-enoyl-[acp] + H2O (R04544, EC 4.2.1.59). Catalysed by 3-hydroxyacyl-[acyl-carrier protein] dehydratase / trans-2-decenoyl-[acyl-carrier protein] isomerase: C1N69_07700; 3-hydroxyacyl-[acyl-carrier-protein] dehydratase: fabZ.
28. trans-Hexadec-2-enoyl-[acp] <=> Hexadecanoyl-[acp]. Hexadecanoyl-[acp] + NAD+ <=> trans-Hexadec-2-enoyl-[acp] + NADH + H+ (R04969, EC 1.3.1.9). Catalysed by enoyl-[acyl-carrier protein] reductase I: fabI. Alternatively: Hexadecanoyl-[acp] + NADP+ <=> trans-Hexadec-2-enoyl-[acp] + NADPH + H+ (R04970, EC 1.3.1.10). Catalysed by enoyl-[acyl-carrier protein] reductase I: fabI.

[Fatty acid biosynthesis, initiation (module M00082, complete in this genome)]
1. Acetyl-CoA <=> Malonyl-CoA. ATP + Acetyl-CoA + HCO3- <=> ADP + Orthophosphate + Malonyl-CoA (R00742, EC 6.4.1.2). Catalysed by acetyl-CoA carboxylase, biotin carboxylase subunit: accC (C1N69_20720); acetyl-CoA carboxylase carboxyl transferase subunit alpha: C1N69_04020; acetyl-CoA carboxylase carboxyl transferase subunit beta: C1N69_16020; acetyl-CoA carboxylase biotin carboxyl carrier protein: C1N69_20715.
2. Malonyl-CoA => Malonyl-[acyl-carrier protein]. Malonyl-CoA + Acyl-carrier protein <=> CoA + Malonyl-[acyl-carrier protein] (R01626, EC 2.3.1.39). Catalysed by [acyl-carrier-protein] S-malonyltransferase: C1N69_04300, fabD (C1N69_08705).
3. From the substrate of step 1: Acetyl-CoA => Acetyl-[acyl-carrier protein]. Reaction R01624. No gene is listed for this step.
4. Acetyl-[acyl-carrier protein] + Malonyl-[acyl-carrier protein] => Acetoacetyl-[acp]. Reaction R04355 (C1N69_16060, C1N69_08720), as in step 1 of module M00083.
- Alternative to steps 3-4: Acetyl-CoA + Malonyl-[acyl-carrier protein] => Acetoacetyl-[acp]. Acetyl-CoA + Malonyl-[acyl-carrier protein] <=> Acetoacetyl-[acp] + CoA + CO2 (R10707, EC 2.3.1.180). Catalysed by 3-oxoacyl-[acyl-carrier-protein] synthase III: C1N69_08700.

[Further reactions]
- Hexadecanoic acid => Palmitoyl-CoA. ATP + Hexadecanoic acid + CoA <=> AMP + Palmitoyl-CoA + Diphosphate (R01280, EC 6.2.1.3). Catalysed by long-chain-fatty-acid---CoA ligase: C1N69_13500.
- Acyl-[acyl-carrier protein] + Malonyl-[acyl-carrier protein] => 3-Oxoacyl-[acyl-carrier protein]. Acyl-[acyl-carrier protein] + Malonyl-[acyl-carrier protein] <=> 3-Oxoacyl-[acyl-carrier protein] + CO2 + Acyl-carrier protein (R02768, EC 2.3.1.179, 2.3.1.41). Catalysed by 3-oxoacyl-[acyl-carrier-protein] synthase I: C1N69_16060; 3-oxoacyl-[acyl-carrier-protein] synthase II: C1N69_08720.
- 3-Oxoacyl-[acyl-carrier protein] <=> (3R)-3-Hydroxyacyl-[acyl-carrier protein]. (3R)-3-Hydroxyacyl-[acyl-carrier protein] + NADP+ <=> 3-Oxoacyl-[acyl-carrier protein] + NADPH + H+ (R02767, EC 1.1.1.100). Catalysed by 3-oxoacyl-[acyl-carrier protein] reductase: C1N69_04240, C1N69_05905, C1N69_08710.
- (3R)-3-Hydroxyacyl-[acyl-carrier protein] <=> trans-2,3-Dehydroacyl-[acyl-carrier protein]. (3R)-3-Hydroxyacyl-[acyl-carrier protein] <=> trans-2,3-Dehydroacyl-[acyl-carrier protein] + H2O (R10208, EC 4.2.1.59). Catalysed by 3-hydroxyacyl-[acyl-carrier protein] dehydratase / trans-2-decenoyl-[acyl-carrier protein] isomerase: C1N69_07700; 3-hydroxyacyl-[acyl-carrier-protein] dehydratase: fabZ.
- trans-2,3-Dehydroacyl-[acyl-carrier protein] <=> Acyl-[acyl-carrier protein]. Acyl-[acyl-carrier protein] + NAD+ <=> trans-2,3-Dehydroacyl-[acyl-carrier protein] + NADH + H+ (R01403, EC 1.3.1.9). Catalysed by enoyl-[acyl-carrier protein] reductase I: fabI.
- trans-2,3-Dehydroacyl-[acyl-carrier protein] <=> Acyl-[acyl-carrier protein]. Acyl-[acyl-carrier protein] + NADP+ <=> trans-2,3-Dehydroacyl-[acyl-carrier protein] + NADPH + H+ (R01404, EC 1.3.1.10). Catalysed by enoyl-[acyl-carrier protein] reductase I: fabI.
- Hexadecanoyl-[acp] + Malonyl-[acyl-carrier protein] => 3-Oxostearoyl-[acp]. Hexadecanoyl-[acp] + Malonyl-[acyl-carrier protein] <=> 3-Oxostearoyl-[acp] + Acyl-carrier protein + CO2 (R07762, EC 2.3.1.179, 2.3.1.41). Catalysed by 3-oxoacyl-[acyl-carrier-protein] synthase I: C1N69_16060; 3-oxoacyl-[acyl-carrier-protein] synthase II: C1N69_08720.
- 3-Oxostearoyl-[acp] <=> (3R)-3-Hydroxyoctadecanoyl-[acyl-carrier protein]. 3-Oxostearoyl-[acp] + NADPH + H+ <=> (3R)-3-Hydroxyoctadecanoyl-[acyl-carrier protein] + NADP+ (R07763, EC 1.1.1.100). Catalysed by 3-oxoacyl-[acyl-carrier protein] reductase: C1N69_04240, C1N69_05905, C1N69_08710.
- (3R)-3-Hydroxyoctadecanoyl-[acyl-carrier protein] <=> (2E)-Octadecenoyl-[acp]. (3R)-3-Hydroxyoctadecanoyl-[acyl-carrier protein] <=> (2E)-Octadecenoyl-[acp] + H2O (R07764, EC 2.3.1.-, 4.2.1.-). Catalysed by 3-hydroxyacyl-[acyl-carrier-protein] dehydratase: fabZ.
- (2E)-Octadecenoyl-[acp] <=> Octadecanoyl-[acyl-carrier protein]. (2E)-Octadecenoyl-[acp] + NADH + H+ <=> Octadecanoyl-[acyl-carrier protein] + NAD+ (R07765, EC 1.3.1.9). Catalysed by enoyl-[acyl-carrier protein] reductase I: fabI.
- trans-Dec-2-enoyl-[acp] <=> cis-Dec-3-enoyl-[acp] (R07639, EC 5.3.3.14). Catalysed by 3-hydroxyacyl-[acyl-carrier protein] dehydratase / trans-2-decenoyl-[acyl-carrier protein] isomerase: C1N69_07700.
- Long-chain fatty acid => Long-chain acyl-CoA. ATP + Long-chain fatty acid + CoA <=> AMP + Diphosphate + Long-chain acyl-CoA (R00390, EC 6.2.1.3). Catalysed by long-chain-fatty-acid---CoA ligase: C1N69_13500.

[Compounds on the reference map, across all species]
Acetyl-CoA; Malonyl-CoA; Palmitoyl-CoA; Acyl-[acyl-carrier protein]; Acyl-carrier protein; Hexadecanoic acid; Malonate; Long-chain fatty acid; 3-Oxoacyl-[acyl-carrier protein]; trans-2,3-Dehydroacyl-[acyl-carrier protein]; (9Z)-Octadecenoic acid; Oleoyl-[acyl-carrier protein]; Malonyl-[acyl-carrier protein]; (3R)-3-Hydroxyacyl-[acyl-carrier protein]; Octadecanoic acid; Decanoic acid; Dodecanoic acid; Long-chain acyl-CoA; Acetyl-[acyl-carrier protein]; Octadecanoyl-[acyl-carrier protein]; cis-Dec-3-enoyl-[acp]; But-2-enoyl-[acyl-carrier protein]; (3R)-3-Hydroxybutanoyl-[acyl-carrier protein]; (3R)-3-Hydroxydecanoyl-[acyl-carrier protein]; (3R)-3-Hydroxyoctanoyl-[acyl-carrier protein]; (3R)-3-Hydroxypalmitoyl-[acyl-carrier protein]; (3R)-3-Hydroxytetradecanoyl-[acyl-carrier protein]; Dodecanoyl-[acyl-carrier protein]; Acetoacetyl-[acp]; Butyryl-[acp]; 3-Oxohexanoyl-[acp]; (3R)-3-Hydroxyhexanoyl-[acyl-carrier protein]; trans-Hex-2-enoyl-[acp]; Hexanoyl-[acp]; 3-Oxooctanoyl-[acp]; trans-Oct-2-enoyl-[acp]; Octanoyl-[acp]; 3-Oxodecanoyl-[acp]; trans-Dec-2-enoyl-[acp]; Decanoyl-[acp]; 3-Oxododecanoyl-[acp]; (3R)-3-Hydroxydodecanoyl-[acyl-carrier protein]; trans-Dodec-2-enoyl-[acp]; 3-Oxotetradecanoyl-[acp]; trans-Tetradec-2-enoyl-[acp]; Tetradecanoyl-[acp]; 3-Oxohexadecanoyl-[acp]; trans-Hexadec-2-enoyl-[acp]; Hexadecanoyl-[acp]; Octanoic acid; Tetradecanoic acid; (9Z)-Hexadecenoic acid; 3-Oxostearoyl-[acp]; (3R)-3-Hydroxyoctadecanoyl-[acyl-carrier protein]; (2E)-Octadecenoyl-[acp]; Hexadecenoyl-[acyl-carrier protein]; Long-chain acyl-[acyl-carrier protein]; n-7 Unsaturated acyl-[acyl-carrier protein]

[Modules complete in this genome]
- beta-Oxidation, acyl-CoA synthesis (M00086)
- Fatty acid biosynthesis, initiation (M00082)
- Fatty acid biosynthesis, elongation (M00083)

[Related pathways]
- Citrate cycle (TCA cycle); Fatty acid degradation; Mycolic acid biosynthesis; beta-Alanine metabolism; Glycerolipid metabolism; Glycerophospholipid metabolism; Pyruvate metabolism; Lipoic acid metabolism
